MapMan bin: External stimuli response > pathogen > defense mechanisms > defense enzyme activities > defensin activities > defensin *(PDF3)
Species: Solanum tuberosum
Database: MapMan bin assignment (Mercator4 v7, UniTato)
Identifier: 26.11.3.3.3.3
Parent bin: External stimuli response > pathogen > defense mechanisms > defense enzyme activities > defensin activities

Genes assigned to this bin (5):
Soltu.DM.05G000900 Soltu.DM.07G001940 Soltu.DM.07G001950 Soltu.DM.10G018040 Sotub01g013840
